38626 (GEMsforTrophicLevels): Chondroitin sulfate degradation
Organism: Phascolarctos cinereus
44 reactions and 17 genes.

reaction | equation | compartment | EC | gene rule | PMID
HMR_7501 | chondroitin sulfate A (GalNAc4S-GlcA) proteoglycan + H2O → [protein]-L-serine + chondroitin sulfate A (GalNAc4S-GlcA), free chain | lysosome | - | - | -
HMR_7502 | chondroitin sulfate A (GalNAc4S-GlcA), free chain + H2O → chondroitin sulfate A (GalNAc4S-GlcA), degradation product 1 + H+ + sulfate | lysosome | 3.1.6.12 | ARSB | -
HMR_7504 | chondroitin sulfate A (GalNAc4S-GlcA), degradation product 1 + H2O → chondroitin sulfate A (GalNAc4S-GlcA), degradation product 2 + N-acetylgalactosamine | lysosome | 3.2.1.52 | HEXB or HEXA or HEXD | -
HMR_7505 | chondroitin sulfate A (GalNAc4S-GlcA), degradation product 2 + H2O → chondroitin sulfate A (GalNAc4S-GlcA), degradation product 3 + glucuronate | lysosome | 3.2.1.31 | GUSB or KL | -
HMR_7506 | chondroitin sulfate A (GalNAc4S-GlcA), degradation product 3 + H2O → chondroitin sulfate A (GalNAc4S-GlcA), degradation product 4 + H+ + sulfate | lysosome | 3.1.6.12 | ARSB | -
HMR_7507 | chondroitin sulfate A (GalNAc4S-GlcA), degradation product 4 + H2O → chondroitin sulfate A (GalNAc4S-GlcA), degradation product 5 + N-acetylgalactosamine | lysosome | 3.2.1.35, 3.2.1.52 | HEXB or HYAL4 or SPAM1 or HEXA or HYAL3 or HYAL2 or HEXD or ENSPCIG00000034739 | -
HMR_7508 | chondroitin sulfate A (GalNAc4S-GlcA), degradation product 5 + 4 H2O → D-xylose + 2 galactose + glucuronate + H+ + sulfate | lysosome | - | - | -
HMR_7503 | chondroitin sulfate A (GalNAc4S-GlcA), free chain + 2 H2O → chondroitin sulfate A (GalNAc4S-GlcA), degradation product 2 + H+ + N-acetylgalactosamine + sulfate | lysosome | 3.2.1.35, 3.2.1.52 | HEXB or HYAL4 or SPAM1 or HEXA or HYAL3 or HYAL2 or HEXD or ENSPCIG00000034739 | -
HMR_7513 | chondroitin sulfate B - dermatan sulfate (IdoA2S-GalNAc4S) proteoglycan + H2O → [protein]-L-serine + chondroitin sulfate B - dermatan sulfate (IdoA2S-GalNAc4S), free chain | lysosome | - | - | -
HMR_7514 | chondroitin sulfate B - dermatan sulfate (IdoA2S-GalNAc4S), free chain + H2O → chondroitin sulfate B - dermatan sulfate (IdoA2S-GalNAc4S), degradation product 1 + H+ + sulfate | lysosome | 3.1.6.12 | ARSB | -
HMR_7516 | chondroitin sulfate B - dermatan sulfate (IdoA2S-GalNAc4S), degradation product 1 + H2O → chondroitin sulfate B - dermatan sulfate (IdoA2S-GalNAc4S), degradation product 2 + N-acetylgalactosamine | lysosome | 3.2.1.52 | HEXB or HEXA or HEXD | -
HMR_7517 | chondroitin sulfate B - dermatan sulfate (IdoA2S-GalNAc4S), degradation product 2 + H2O → chondroitin sulfate B - dermatan sulfate (IdoA2S-GalNAc4S), degradation product 3 + H+ + sulfate | lysosome | 3.1.6.13 | IDS | -
HMR_7518 | chondroitin sulfate B - dermatan sulfate (IdoA2S-GalNAc4S), degradation product 3 + H2O → chondroitin sulfate A (GalNAc4S-GlcA), degradation product 3 + L-iduronic acid | lysosome | 3.2.1.76 | IDUA | -
HMR_7515 | chondroitin sulfate B - dermatan sulfate (IdoA2S-GalNAc4S), free chain + 2 H2O → chondroitin sulfate B - dermatan sulfate (IdoA2S-GalNAc4S), degradation product 2 + H+ + N-acetylgalactosamine + sulfate | lysosome | 3.2.1.35, 3.2.1.52 | HEXB or HYAL4 or SPAM1 or HEXA or HYAL3 or HYAL2 or HEXD or ENSPCIG00000034739 | -
HMR_7525 | chondroitin sulfate C (GalNAc6S-GlcA) proteoglycan + H2O → [protein]-L-serine + chondroitin sulfate C (GalNAc6S-GlcA), free chain | lysosome | - | - | -
HMR_7526 | chondroitin sulfate C (GalNAc6S-GlcA), free chain + H2O → chondroitin sulfate C (GalNAc6S-GlcA), degradation product 1 + H+ + sulfate | lysosome | 3.1.6.4, 3.2.1.18, 3.2.1.23, 3.4.16.5 | CTSA and ENSPCIG00000007040 and GLB1 and NEU1 | -
HMR_7528 | chondroitin sulfate C (GalNAc6S-GlcA), degradation product 1 + H2O → chondroitin sulfate C (GalNAc6S-GlcA), degradation product 2 + N-acetylgalactosamine | lysosome | 3.2.1.52 | HEXB or HEXA or HEXD | -
HMR_7529 | chondroitin sulfate C (GalNAc6S-GlcA), degradation product 2 + H2O → chondroitin sulfate C (GalNAc6S-GlcA), degradation product 3 + glucuronate | lysosome | 3.2.1.31 | GUSB or KL | -
HMR_7530 | chondroitin sulfate C (GalNAc6S-GlcA), degradation product 3 + H2O → chondroitin sulfate C (GalNAc6S-GlcA), degradation product 4 + H+ + sulfate | lysosome | 3.1.6.4, 3.2.1.18, 3.2.1.23, 3.4.16.5 | CTSA and ENSPCIG00000007040 and GLB1 and NEU1 | -
HMR_7532 | chondroitin sulfate C (GalNAc6S-GlcA), degradation product 4 + H2O → chondroitin sulfate C (GalNAc6S-GlcA), degradation product 5 + N-acetylgalactosamine | lysosome | 3.2.1.52 | HEXB or HEXA or HEXD | -
HMR_7533 | chondroitin sulfate C (GalNAc6S-GlcA), degradation product 5 + 4 H2O → D-xylose + 2 galactose + glucuronate + H+ + sulfate | lysosome | - | - | -
HMR_7531 | chondroitin sulfate C (GalNAc6S-GlcA), degradation product 3 + 2 H2O → chondroitin sulfate C (GalNAc6S-GlcA), degradation product 5 + H+ + N-acetylgalactosamine + sulfate | lysosome | 3.2.1.52 | HEXB or HEXA or HEXD | -
HMR_7527 | chondroitin sulfate C (GalNAc6S-GlcA), free chain + 2 H2O → chondroitin sulfate C (GalNAc6S-GlcA), degradation product 2 + H+ + N-acetylgalactosamine + sulfate | lysosome | 3.2.1.52 | HEXB or HEXA or HEXD | -
HMR_7541 | chondroitin sulfate D (GlcNAc6S-GlcA2S) proteoglycan + H2O → [protein]-L-serine + chondroitin sulfate D (GlcNAc6S-GlcA2S), free chain | lysosome | - | - | -
HMR_7542 | chondroitin sulfate D (GlcNAc6S-GlcA2S), free chain + H2O → chondroitin sulfate D (GlcNAc6S-GlcA2S), degradation product 1 + H+ + sulfate | lysosome | 3.1.6.4, 3.2.1.18, 3.2.1.23, 3.4.16.5 | CTSA and ENSPCIG00000007040 and GLB1 and NEU1 | -
HMR_7544 | chondroitin sulfate D (GlcNAc6S-GlcA2S), degradation product 1 + H2O → chondroitin sulfate D (GlcNAc6S-GlcA2S), degradation product 2 + N-acetylgalactosamine | lysosome | 3.2.1.52 | HEXB or HEXA or HEXD | -
HMR_7545 | chondroitin sulfate D (GlcNAc6S-GlcA2S), degradation product 2 + H2O → chondroitin sulfate D (GlcNAc6S-GlcA2S), degradation product 3 + H+ + sulfate | lysosome | - | - | -
HMR_7546 | chondroitin sulfate D (GlcNAc6S-GlcA2S), degradation product 3 + H2O → chondroitin sulfate D (GlcNAc6S-GlcA2S), degradation product 4 + glucuronate | lysosome | 3.2.1.31 | GUSB or KL | -
HMR_7547 | chondroitin sulfate D (GlcNAc6S-GlcA2S), degradation product 4 + H2O → chondroitin sulfate D (GlcNAc6S-GlcA2S), degradation product 5 + H+ + sulfate | lysosome | 3.1.6.4, 3.2.1.18, 3.2.1.23, 3.4.16.5 | CTSA and ENSPCIG00000007040 and GLB1 and NEU1 | -
HMR_7549 | chondroitin sulfate D (GlcNAc6S-GlcA2S), degradation product 5 + H2O → chondroitin sulfate D (GlcNAc6S-GlcA2S), degradation product 6 + N-acetylgalactosamine | lysosome | 3.2.1.52 | HEXB or HEXA or HEXD | -
HMR_7550 | chondroitin sulfate D (GlcNAc6S-GlcA2S), degradation product 6 + H2O → chondroitin sulfate C (GalNAc6S-GlcA), degradation product 5 + H+ + sulfate | lysosome | - | - | -
HMR_7548 | chondroitin sulfate D (GlcNAc6S-GlcA2S), degradation product 4 + 2 H2O → chondroitin sulfate D (GlcNAc6S-GlcA2S), degradation product 6 + H+ + N-acetylgalactosamine + sulfate | lysosome | 3.2.1.52 | HEXB or HEXA or HEXD | -
HMR_7543 | chondroitin sulfate D (GlcNAc6S-GlcA2S), free chain + 2 H2O → chondroitin sulfate D (GlcNAc6S-GlcA2S), degradation product 2 + H+ + N-acetylgalactosamine + sulfate | lysosome | 3.2.1.52 | HEXB or HEXA or HEXD | -
HMR_7557 | chondroitin sulfate E (GalNAc4,6diS-GlcA) proteoglycan + H2O → [protein]-L-serine + chondroitin sulfate E (GalNAc4,6diS-GlcA), free chain | lysosome | - | - | -
HMR_7558 | chondroitin sulfate E (GalNAc4,6diS-GlcA), free chain + H2O → chondroitin sulfate E (GalNAc4,6diS-GlcA), degradation product 1 + H+ + sulfate | lysosome | 3.1.6.12 | ARSB | -
HMR_7560 | chondroitin sulfate E (GalNAc4,6diS-GlcA), degradation product 1 + H2O → chondroitin sulfate E (GalNAc4,6diS-GlcA), degradation product 2 + H+ + sulfate | lysosome | 3.1.6.4, 3.2.1.18, 3.2.1.23, 3.4.16.5 | CTSA and ENSPCIG00000007040 and GLB1 and NEU1 | -
HMR_7561 | chondroitin sulfate E (GalNAc4,6diS-GlcA), degradation product 2 + H2O → chondroitin sulfate E (GalNAc4,6diS-GlcA), degradation product 3 + N-acetylgalactosamine | lysosome | 3.2.1.52 | HEXB or HEXA or HEXD | -
HMR_7562 | chondroitin sulfate E (GalNAc4,6diS-GlcA), degradation product 3 + H2O → chondroitin sulfate E (GalNAc4,6diS-GlcA), degradation product 4 + glucuronate | lysosome | 3.2.1.31 | GUSB or KL | -
HMR_7563 | chondroitin sulfate E (GalNAc4,6diS-GlcA), degradation product 4 + 3 H2O → chondroitin sulfate E (GalNAc4,6diS-GlcA), degradation product 7 + 2 H+ + N-acetylgalactosamine + 2 sulfate | lysosome | 3.2.1.52 | HEXB or HEXA or HEXD | -
HMR_7567 | chondroitin sulfate E (GalNAc4,6diS-GlcA), degradation product 7 + 5 H2O → D-xylose + 2 galactose + glucuronate + 2 H+ + 2 sulfate | lysosome | - | - | -
HMR_7564 | chondroitin sulfate E (GalNAc4,6diS-GlcA), degradation product 4 + H2O → chondroitin sulfate E (GalNAc4,6diS-GlcA), degradation product 5 + H+ + sulfate | lysosome | 3.1.6.12 | ARSB | -
HMR_7565 | chondroitin sulfate E (GalNAc4,6diS-GlcA), degradation product 5 + H2O → chondroitin sulfate E (GalNAc4,6diS-GlcA), degradation product 6 + H+ + sulfate | lysosome | 3.4.16.5, 3.2.1.35, 3.1.6.4, 3.2.1.23 | CTSA or ENSPCIG00000007040 or GLB1 or HYAL4 or SPAM1 or HYAL3 or HYAL2 or ENSPCIG00000034739 | -
HMR_7566 | chondroitin sulfate E (GalNAc4,6diS-GlcA), degradation product 6 + H2O → chondroitin sulfate E (GalNAc4,6diS-GlcA), degradation product 7 + N-acetylgalactosamine | lysosome | 3.2.1.52 | HEXB or HEXA or HEXD | -
HMR_7559 | chondroitin sulfate E (GalNAc4,6diS-GlcA), free chain + 3 H2O → chondroitin sulfate E (GalNAc4,6diS-GlcA), degradation product 3 + 2 H+ + N-acetylgalactosamine + 2 sulfate | lysosome | 3.2.1.35, 3.2.1.52 | HEXB or HYAL4 or SPAM1 or HEXA or HYAL3 or HYAL2 or HEXD or ENSPCIG00000034739 | -

Genes: ARSB, HEXB, HYAL4, SPAM1, HEXA, HYAL3, HYAL2, HEXD, ENSPCIG00000034739, GUSB, KL, IDS, IDUA, CTSA, ENSPCIG00000007040, GLB1, NEU1